AGORA2 Lachnospiraceae nov ERR1022303: Glyoxylate and dicarboxylate metabolism
Organism: Lachnospiraceae nov ERR1022303
3 reactions and 8 genes.
Reactions are grouped by the subsystem they have in other AGORA2 strains.

1. lacaldehyde reductase (S-propane-1,2-diol forming) (LCARS), EC 1.1.1.77
   H+ + (S)-lactaldehyde + NADH ⇌ (S)-propane-1,2-diol + NAD+  (cytoplasm)
   Genes: ERR1022303.contigs.RAST.CDS.304
   Rhea 15936; KEGG R02258; MetaNetX MNXR95714

2. Phosphoglycolate Phosphatase (PGLYCP), EC 3.1.3.18
   2-phosphonatoglycolate(3-) + H2O → glycolate + phosphate  (cytoplasm)
   Genes: ERR1022303.contigs.RAST.CDS.961 or ERR1022303.contigs.RAST.CDS.843 or ERR1022303.contigs.RAST.CDS.1888
   MetaNetX MNXR4193

3. L(+)-tartrate dehydratase (TARTD), EC 4.2.1.32
   L-tartrate → H2O + Oxaloacetate  (cytoplasm)
   Genes: ERR1022303.contigs.RAST.CDS.472 or ERR1022303.contigs.RAST.CDS.209 or ERR1022303.contigs.RAST.CDS.208 or ERR1022303.contigs.RAST.CDS.473
   MetaNetX MNXR8544

Genes: ERR1022303.contigs.RAST.CDS.304, ERR1022303.contigs.RAST.CDS.961, ERR1022303.contigs.RAST.CDS.843, ERR1022303.contigs.RAST.CDS.1888, ERR1022303.contigs.RAST.CDS.472, ERR1022303.contigs.RAST.CDS.209, ERR1022303.contigs.RAST.CDS.208, ERR1022303.contigs.RAST.CDS.473